Organism: Lonicera japonica
Source: MapMan bin assignment (PLAZA 5.0)

Modification (6):
Lju124C41G12, Lj5C114T9, Lj9C434T19, Lj8A100T101, Lj1C953T18, Lj7A400T33

Activities (2):
Lj2C1132T2, Lj3C967G6

MapMan bin: Protein homeostasis > ubiquitin-proteasome system > N-degron pathways > Arg/N-degron pathway
Identifier: 19.2.1.2
Parent bin: Protein homeostasis > ubiquitin-proteasome system > N-degron pathways
Child terms with annotated genes: Protein homeostasis > ubiquitin-proteasome system > N-degron pathways > Arg/N-degron pathway > N-terminal modification (6); Protein homeostasis > ubiquitin-proteasome system > N-degron pathways > Arg/N-degron pathway > Arg/N-recognin activities (2)
